# Ephb6
Organism: Rattus norvegicus (translated from human by orthology)
Identifier: P0C0K7
Protein name: Ephrin type-B receptor 6

Regulation collected from pathway and interaction resources:
A0A8I5ZYG5 acts on Ephb6 [EMBRACE, Ramilowski2015; PMID 10648835]
Efnb1 acts on Ephb6 [EMBRACE, Ramilowski2015; PMID 11713248]
Signalling regulators without a cited paper, each acts on Ephb6: A6HFR3, Efna1, Efna3 [EMBRACE]; Efna5 [EMBRACE, Ramilowski2015]